AGORA2 Ralstonia sp 5 2 56FAA: Transport, periplasmatic (part 2 of 2)
Organism: Ralstonia sp 5 2 56FAA
295 reactions.

reaction | equation | compartment | EC | gene rule | PMID
GLYTYRtex: Glycyl-L-tyrosine diffusion extracellular to periplasm | Glycyl-L-tyrosine [extracellular space] ⇌ Glycyl-L-tyrosine [periplasm] | several | - | - | -
GLYTYRabcpp: Glycyl-L-tyrosine transport via ABC system, periplasmatic | ATP [cytosol] + Glycyl-L-tyrosine [periplasm] + H2O [cytosol] → ADP [cytosol] + Glycyl-L-tyrosine [cytosol] + H+ [cytosol] + phosphate [cytosol] | several | - | - | -
GLYtex: Glycine diffusion extracellular to periplasm | Glycine [extracellular space] ⇌ Glycine [periplasm] | several | - | - | -
H2Otex: Water diffusion extracellular to periplasm | H2O [extracellular space] ⇌ H2O [periplasm] | several | - | - | -
H2Otpp: H2O Transport via Diffusion, periplasmatic | H2O [periplasm] ⇌ H2O [cytosol] | several | - | - | -
HC00319tex: Malonate diffusion extracellular to periplasm | Malonate [extracellular space] ⇌ Malonate [periplasm] | several | - | - | -
MALNtpp: Transport of malonate [extraorganism-cytosol](secondary symport), periplasmatic | Malonate [periplasm] + Sodium [periplasm] ⇌ Malonate [cytosol] + Sodium [cytosol] | several | - | - | -
HEXStex: hexanesulfonate diffusion extracellular to periplasm | hexanesulfonate [extracellular space] ⇌ hexanesulfonate [periplasm] | several | - | - | -
HEXSabcpp: hexanesulfonate transport via ABC system, periplasmatic | ATP [cytosol] + H2O [cytosol] + hexanesulfonate [periplasm] → ADP [cytosol] + H+ [cytosol] + hexanesulfonate [cytosol] + phosphate [cytosol] | several | - | - | -
HG2abcpp: Mercury (Hg+2) ABC transporter, periplasmatic | ATP [cytosol] + H2O [cytosol] + Hg2+ [cytosol] → ADP [cytosol] + H+ [cytosol] + Hg2+ [periplasm] + phosphate [cytosol] | several | - | - | -
HG2tex: Hg2+ diffusion extracellular to periplasm | Hg2+ [extracellular space] ⇌ Hg2+ [periplasm] | several | - | - | -
HXANtex: Hypoxanthine diffusion extracellular to periplasm | Hypoxanthine [extracellular space] ⇌ Hypoxanthine [periplasm] | several | - | - | -
HYXNtpp: Hypoxanthine Transport, periplasmatic | Hypoxanthine [periplasm] ⇌ Hypoxanthine [cytosol] | several | - | - | -
Htex: proton diffusion extracellular to periplasm | H+ [extracellular space] ⇌ H+ [periplasm] | several | - | - | -
ILE_Ltex: L-isoleucine diffusion extracellular to periplasm | L-isoleucine [extracellular space] ⇌ L-isoleucine [periplasm] | several | - | - | -
ILEabcpp: L-isoleucine transport via ABC system, periplasmatic | ATP [cytosol] + H2O [cytosol] + L-isoleucine [periplasm] → ADP [cytosol] + H+ [cytosol] + L-isoleucine [cytosol] + phosphate [cytosol] | several | - | - | -
ISETACtex: Isethionic acid diffusion extracellular to periplasm | Isethionic acid [extracellular space] ⇌ Isethionic acid [periplasm] | several | - | - | -
ISETACabcpp: isethionate transport via ABC system, periplasmatic | ATP [cytosol] + H2O [cytosol] + Isethionic acid [periplasm] → ADP [cytosol] + H+ [cytosol] + Isethionic acid [cytosol] + phosphate [cytosol] | several | - | - | -
Ktex: potassium diffusion extracellular to periplasm | potassium [extracellular space] ⇌ potassium [periplasm] | several | - | - | -
LAC_Dtex: D-lactate diffusion extracellular to periplasm | D-lactate [extracellular space] ⇌ D-lactate [periplasm] | several | - | - | -
D_LACt2pp: D-Lactate Transport via Proton Symport, periplasmatic | H+ [periplasm] + D-lactate [periplasm] ⇌ H+ [cytosol] + D-lactate [cytosol] | several | - | - | -
LAC_Ltex: L-lactate diffusion extracellular to periplasm | L-lactate [extracellular space] ⇌ L-lactate [periplasm] | several | - | - | -
L_LACt2rpp: L-Lactate Reversible Transport via Proton Symport, periplasmatic | H+ [periplasm] + L-lactate [periplasm] ⇌ H+ [cytosol] + L-lactate [cytosol] | several | - | - | -
LCYSTtex: L-cysteate(1-) diffusion extracellular to periplasm | L-cysteate(1-) [extracellular space] ⇌ L-cysteate(1-) [periplasm] | several | - | - | -
LCYSTabcpp: L-cysteate transport via ABC system, periplasmatic | L-cysteate(1-) [periplasm] + ATP [cytosol] + H2O [cytosol] → L-cysteate(1-) [cytosol] + ADP [cytosol] + H+ [cytosol] + phosphate [cytosol] | several | - | - | -
LEU_Ltex: L-leucine diffusion extracellular to periplasm | L-leucine [extracellular space] ⇌ L-leucine [periplasm] | several | - | - | -
LEUabcpp: L-leucine transport via ABC system, periplasmatic | ATP [cytosol] + H2O [cytosol] + L-leucine [periplasm] → ADP [cytosol] + H+ [cytosol] + L-leucine [cytosol] + phosphate [cytosol] | several | - | - | -
LYS_Ltex: L-lysine diffusion extracellular to periplasm | L-lysine [extracellular space] ⇌ L-lysine [periplasm] | several | - | - | -
LYSt2rpp: L-lysine reversible transport via proton symport, periplasmatic | H+ [periplasm] + L-lysine [periplasm] ⇌ H+ [cytosol] + L-lysine [cytosol] | several | - | - | -
LYSt3pp: L-lysine transport out via proton antiport (cytoplasm to extracellular), periplasmatic | H+ [periplasm] + L-lysine [cytosol] → H+ [cytosol] + L-lysine [periplasm] | several | - | - | -
MALTtex: Maltose diffusion extracellular to periplasm | Maltose [extracellular space] ⇌ Maltose [periplasm] | several | - | - | -
MALTptspp: maltose transport via PEP:Pyr PTS, periplasmatic | Maltose [periplasm] + Phosphoenolpyruvate [cytosol] → Maltose 6-phosphate [cytosol] + Pyruvate [cytosol] | several | - | - | -
MAL_Ltex: (S)-malate(2-) diffusion extracellular to periplasm | L-malate [extracellular space] ⇌ L-malate [periplasm] | several | - | - | -
MALt2_2pp: Malate transport via proton symport (2 H), periplasmatic | 2 H+ [periplasm] + L-malate [periplasm] → 2 H+ [cytosol] + L-malate [cytosol] | several | - | - | -
MALt2rpp: L-malate reversible transport via proton symport, periplasmatic | H+ [periplasm] + L-malate [periplasm] ⇌ H+ [cytosol] + L-malate [cytosol] | several | - | - | -
MANtex: D-Mannose diffusion extracellular to periplasm | D-Mannose [extracellular space] ⇌ D-Mannose [periplasm] | several | - | - | -
MANptspp: D-mannose transport via PEP:Pyr PTS, periplasmatic | D-Mannose [periplasm] + Phosphoenolpyruvate [cytosol] → D-Mannose 6-phosphate [cytosol] + Pyruvate [cytosol] | several | - | - | -
METALAtex: L-methionyl-L-alanine diffusion extracellular to periplasm | L-methionyl-L-alanine [extracellular space] ⇌ L-methionyl-L-alanine [periplasm] | several | - | - | -
METALAabcpp: L-methionyl-L-alanine transport via ABC system, periplasmatic | ATP [cytosol] + H2O [cytosol] + L-methionyl-L-alanine [periplasm] → ADP [cytosol] + H+ [cytosol] + L-methionyl-L-alanine [cytosol] + phosphate [cytosol] | several | - | - | -
METSOX_R_Ltex: L-methionine-R-sulfoxide diffusion extracellular to periplasm | L-methionine-R-sulfoxide [extracellular space] ⇌ L-methionine-R-sulfoxide [periplasm] | several | - | - | -
METSOX2abcpp: L-methionine R-oxide transport via ABC system, periplasmatic | ATP [cytosol] + H2O [cytosol] + L-methionine-R-sulfoxide [periplasm] → ADP [cytosol] + H+ [cytosol] + L-methionine-R-sulfoxide [cytosol] + phosphate [cytosol] | several | - | - | -
METSOX_S_Ltex: L-Methionine Sulfoxide diffusion extracellular to periplasm | L-Methionine Sulfoxide [extracellular space] ⇌ L-Methionine Sulfoxide [periplasm] | several | - | - | -
METSOX1abcpp: L-methionine S-oxide transport via ABC system, periplasmatic | ATP [cytosol] + H2O [cytosol] + L-Methionine Sulfoxide [periplasm] → ADP [cytosol] + H+ [cytosol] + L-Methionine Sulfoxide [cytosol] + phosphate [cytosol] | several | - | - | -
MET_Dtex: D-Methionine diffusion extracellular to periplasm | D-Methionine [extracellular space] ⇌ D-Methionine [periplasm] | several | - | - | -
METDabcpp: D-methionine transport via ABC system, periplasmatic | ATP [cytosol] + H2O [cytosol] + D-Methionine [periplasm] → ADP [cytosol] + H+ [cytosol] + D-Methionine [cytosol] + phosphate [cytosol] | several | - | - | -
MET_Ltex: L-methionine diffusion extracellular to periplasm | L-methionine [extracellular space] ⇌ L-methionine [periplasm] | several | - | - | -
METabcpp: L-methionine transport via ABC system, periplasmatic | ATP [cytosol] + H2O [cytosol] + L-methionine [periplasm] → ADP [cytosol] + H+ [cytosol] + L-methionine [cytosol] + phosphate [cytosol] | several | - | - | -
MG2tex: magnesium diffusion extracellular to periplasm | magnesium [extracellular space] ⇌ magnesium [periplasm] | several | - | - | -
MG2abcpp: magnesium transport via ABC system, periplasmatic | ATP [cytosol] + H2O [cytosol] + magnesium [periplasm] → ADP [cytosol] + H+ [cytosol] + magnesium [cytosol] + phosphate [cytosol] | several | - | - | -
MGt5pp: magnesium transport in/out via permease (no H+), periplasmatic | magnesium [cytosol] ⇌ magnesium [periplasm] | several | - | - | -
MN2tex: Mn2+ diffusion extracellular to periplasm | Mn2+ [extracellular space] ⇌ Mn2+ [periplasm] | several | - | - | -
MNt2pp: manganese transport in via proton symport, periplasmatic | H+ [periplasm] + Mn2+ [periplasm] → H+ [cytosol] + Mn2+ [cytosol] | several | - | - | -
MNLtex: D-Mannitol diffusion extracellular to periplasm | D-Mannitol [extracellular space] ⇌ D-Mannitol [periplasm] | several | - | - | -
MNLptspp: mannitol transport via PEP:Pyr PTS, periplasmatic | D-Mannitol [periplasm] + Phosphoenolpyruvate [cytosol] → D-Mannitol 1-phosphate [cytosol] + Pyruvate [cytosol] | several | - | - | -
MOPStex: 3-(n-Morpholino)Propanesulfonic Acid diffusion extracellular to periplasm | 3-(n-Morpholino)Propanesulfonic Acid [extracellular space] ⇌ 3-(n-Morpholino)Propanesulfonic Acid [periplasm] | several | - | - | -
MOPSabcpp: MOPS transport via ABC system, periplasmatic | ATP [cytosol] + H2O [cytosol] + 3-(n-Morpholino)Propanesulfonic Acid [periplasm] → ADP [cytosol] + H+ [cytosol] + 3-(n-Morpholino)Propanesulfonic Acid [cytosol] + phosphate [cytosol] | several | - | - | -
MQN7tex: Menaquinone 7 diffusion extracellular to periplasm | Menaquinone 7 [extracellular space] ⇌ Menaquinone 7 [periplasm] | several | - | - | -
MK7tepp: Menaquinone secretion (menaquinone 7), periplasmatic | Menaquinone 7 [periplasm] → Menaquinone 7 [cytosol] | several | - | - | -
MSO3tex: methanesulfonate diffusion extracellular to periplasm | methanesulfonate [extracellular space] ⇌ methanesulfonate [periplasm] | several | - | - | -
MSO3abcpp: methanesulfonate transport via ABC system (periplasm), periplasmatic | ATP [cytosol] + H2O [cytosol] + methanesulfonate [periplasm] → ADP [cytosol] + H+ [cytosol] + methanesulfonate [cytosol] + phosphate [cytosol] | several | - | - | -
N2Otex: Nitrous oxide diffusion extracellular to periplasm | Nitrous oxide [extracellular space] ⇌ Nitrous oxide [periplasm] | several | - | - | -
NA1tex: Sodium diffusion extracellular to periplasm | Sodium [extracellular space] ⇌ Sodium [periplasm] | several | - | - | -
NAt3_1pp: Sodium Proton Antiporter (H:Na Is 1:1), periplasmatic | H+ [periplasm] + Sodium [cytosol] ⇌ H+ [cytosol] + Sodium [periplasm] | several | - | - | -
NCHLPHNCLtex: Nitrosochloramphenicol diffusion extracellular to periplasm | Nitrosochloramphenicol [extracellular space] ⇌ Nitrosochloramphenicol [periplasm] | several | - | - | -
tNCAPpp: Nitrosochloramphenicol transport, reversible, hypothetical reaction, periplasmatic | Nitrosochloramphenicol [periplasm] ⇌ Nitrosochloramphenicol [cytosol] | several | - | - | -
NEOPRONTtex: Neoprontosil diffusion extracellular to periplasm | Neoprontosil [extracellular space] ⇌ Neoprontosil [periplasm] | several | - | - | -
NEOPRONTt2rpp: Neoprontosil transport via proton symport, periplasmatic | H+ [periplasm] + Neoprontosil [periplasm] ⇌ H+ [cytosol] + Neoprontosil [cytosol] | several | - | - | -
NH4tbpp: Transport of Ammonium ion, periplasmatic | Ammonium [periplasm] ⇌ Ammonium [cytosol] | several | - | - | -
NH4tex: Ammonium diffusion extracellular to periplasm | Ammonium [extracellular space] ⇌ Ammonium [periplasm] | several | - | - | -
NO2tex: Nitrite diffusion extracellular to periplasm | Nitrite [extracellular space] ⇌ Nitrite [periplasm] | several | - | - | -
NO2t2rpp: nitrite transport in via proton symport, reversible, periplasmatic | H+ [periplasm] + Nitrite [periplasm] ⇌ H+ [cytosol] + Nitrite [cytosol] | several | - | - | -
NO3tex: Nitrate diffusion extracellular to periplasm | Nitrate [extracellular space] ⇌ Nitrate [periplasm] | several | - | - | -
NO3abcpp: nitrate transport via ABC system, periplasmatic | ATP [cytosol] + H2O [cytosol] + Nitrate [periplasm] → ADP [cytosol] + H+ [cytosol] + Nitrate [cytosol] + phosphate [cytosol] | several | 3.6.3.26 | - | -
NO3t2pp: nitrate transport in via proton symport, periplasmatic | H+ [periplasm] + Nitrate [periplasm] → H+ [cytosol] + Nitrate [cytosol] | several | - | - | -
NOtex: Nitric oxide diffusion extracellular to periplasm | Nitric oxide [extracellular space] ⇌ Nitric oxide [periplasm] | several | - | - | -
NZPtex: Nitrazepam, Benzalin, Neozepam diffusion extracellular to periplasm | Nitrazepam, Benzalin, Neozepam [extracellular space] ⇌ Nitrazepam, Benzalin, Neozepam [periplasm] | several | - | - | -
tNZPpp: Nitrazepam transport, reversible, hypothetical reaction, periplasmatic | Nitrazepam, Benzalin, Neozepam [periplasm] ⇌ Nitrazepam, Benzalin, Neozepam [cytosol] | several | - | - | -
O2t5ipp: O2 transport in via diffusion, periplasmatic | O2 [periplasm] → O2 [cytosol] | several | - | - | -
O2tex: O2 diffusion extracellular to periplasm | O2 [extracellular space] ⇌ O2 [periplasm] | several | - | - | -
OCDCAtex: octadecanoate (n-C18:0) diffusion extracellular to periplasm | octadecanoate (n-C18:0) [extracellular space] ⇌ octadecanoate (n-C18:0) [periplasm] | several | - | - | -
OCDCAt2pp: Octadecanoate transport via proton symport, periplasmatic | H+ [periplasm] + octadecanoate (n-C18:0) [periplasm] → H+ [cytosol] + octadecanoate (n-C18:0) [cytosol] | several | - | - | -
OLSAtex: Olsalazine diffusion extracellular to periplasm | Olsalazine [extracellular space] ⇌ Olsalazine [periplasm] | several | - | - | -
OLSAt2rpp: Olsalazine transport via proton symport, periplasmatic | H+ [periplasm] + Olsalazine [periplasm] ⇌ H+ [cytosol] + Olsalazine [cytosol] | several | - | - | -
OXAtepp: Oxalate secretion by diffusion, periplasmatic | oxalate(2-) [cytosol] → oxalate(2-) [periplasm] | several | - | - | -
OXAtex: oxalate(2-) diffusion extracellular to periplasm | oxalate(2-) [extracellular space] ⇌ oxalate(2-) [periplasm] | several | - | - | -
PBtex: Lead diffusion extracellular to periplasm | Lead [extracellular space] ⇌ Lead [periplasm] | several | - | - | -
PBtpp: Lead (Pb+2) ABC transporter, periplasmatic | ATP [cytosol] + H2O [cytosol] + Lead [cytosol] → ADP [cytosol] + H+ [cytosol] + Lead [periplasm] + phosphate [cytosol] | several | - | - | -
PHEMEtex: Protoheme diffusion extracellular to periplasm | Protoheme [extracellular space] ⇌ Protoheme [periplasm] | several | - | - | -
HEMEtipp: Heme transport via ABC system, periplasmatic | ATP [cytosol] + H2O [cytosol] + Protoheme [periplasm] → ADP [cytosol] + H+ [cytosol] + Protoheme [cytosol] + phosphate [cytosol] | several | - | - | -
PHE_Ltex: L-phenylalanine diffusion extracellular to periplasm | L-phenylalanine [extracellular space] ⇌ L-phenylalanine [periplasm] | several | - | - | -
PHEt2rpp: L-phenylalanine reversible transport via proton symport, periplasmatic | H+ [periplasm] + L-phenylalanine [periplasm] ⇌ H+ [cytosol] + L-phenylalanine [cytosol] | several | - | - | -
PIabcpp: phosphate transport via ABC system, periplasmatic | ATP [cytosol] + H2O [cytosol] + phosphate [periplasm] → ADP [cytosol] + H+ [cytosol] + 2 phosphate [cytosol] | several | - | - | -
PIt6bpp: Transport of Orthophosphate, periplasmatic | H+ [periplasm] + phosphate [periplasm] ⇌ H+ [cytosol] + phosphate [cytosol] | several | - | - | -
PItex: hydrogenphosphate diffusion extracellular to periplasm | phosphate [extracellular space] ⇌ phosphate [periplasm] | several | - | - | -
PPIt2epp: Diphosphate export via proton symport, periplasmatic | H+ [cytosol] + Diphosphate [cytosol] → H+ [periplasm] + Diphosphate [periplasm] | several | - | - | -
PPItex: Diphosphate diffusion extracellular to periplasm | Diphosphate [extracellular space] ⇌ Diphosphate [periplasm] | several | - | - | -
PRONTtex: Prontosil diffusion extracellular to periplasm | Prontosil [extracellular space] ⇌ Prontosil [periplasm] | several | - | - | -
PRONTt2rpp: Prontosil transport via proton symport, periplasmatic | H+ [periplasm] + Prontosil [periplasm] ⇌ H+ [cytosol] + Prontosil [cytosol] | several | - | - | -
PRO_Ltex: L-proline diffusion extracellular to periplasm | L-proline [extracellular space] ⇌ L-proline [periplasm] | several | - | - | -
PROPAT4tepp: Transport of Proline via Pat4, periplasmatic | L-proline [periplasm] ⇌ L-proline [cytosol] | several | - | - | -
PROabcpp: L-proline transport via ABC system, periplasmatic | ATP [cytosol] + H2O [cytosol] + L-proline [periplasm] → ADP [cytosol] + H+ [cytosol] + phosphate [cytosol] + L-proline [cytosol] | several | - | - | -
PROt2pp: L proline transport in via proton symport, periplasmatic | H+ [periplasm] + L-proline [periplasm] → H+ [cytosol] + L-proline [cytosol] | several | - | - | -
PTRCtex: Putrescine diffusion extracellular to periplasm | Putrescine [extracellular space] ⇌ Putrescine [periplasm] | several | - | - | -
PTRCabcpp: Putrescine-ABC transport, periplasmatic | ATP [cytosol] + H2O [cytosol] + Putrescine [periplasm] → ADP [cytosol] + H+ [cytosol] + phosphate [cytosol] + Putrescine [cytosol] | several | 3.6.3.31 | - | -
R406tex: R406 diffusion extracellular to periplasm | R406 [extracellular space] ⇌ R406 [periplasm] | several | - | - | -
R788tex: R788 (Fostamatinib) diffusion extracellular to periplasm | R788 (Fostamatinib) [extracellular space] ⇌ R788 (Fostamatinib) [periplasm] | several | - | - | -
RIB_Dtex: D-ribose diffusion extracellular to periplasm | D-ribose [extracellular space] ⇌ D-ribose [periplasm] | several | - | - | -
RIBabcpp: D-ribose transport via ABC system, periplasmatic | ATP [cytosol] + H2O [cytosol] + D-ribose [periplasm] → ADP [cytosol] + H+ [cytosol] + phosphate [cytosol] + D-ribose [cytosol] | several | 3.6.3.17 | - | -
RIBABCtepp: D-ribose transport out via ABC system, periplasmatic | ATP [cytosol] + H2O [cytosol] + D-ribose [cytosol] → ADP [cytosol] + H+ [cytosol] + phosphate [cytosol] + D-ribose [periplasm] | several | - | - | -
SALCNtex: Salicin diffusion extracellular to periplasm | Salicin [extracellular space] ⇌ Salicin [periplasm] | several | - | - | -
SALCptspp: salicin transport via PEP:Pyr PTS, periplasmatic | Phosphoenolpyruvate [cytosol] + Salicin [periplasm] → Pyruvate [cytosol] + Salicin 6-phosphate [cytosol] | several | - | - | -
SANILAMIDEtex: Sulfanilamide diffusion extracellular to periplasm | Sulfanilamide [extracellular space] ⇌ Sulfanilamide [periplasm] | several | - | - | -
SANILAMIDEt2rpp: Sulfanilamide transport via proton symport, periplasmatic | H+ [periplasm] + Sulfanilamide [periplasm] ⇌ H+ [cytosol] + Sulfanilamide [cytosol] | several | - | - | -
SBT_Dtex: D-glucitol diffusion extracellular to periplasm | D-glucitol [extracellular space] ⇌ D-glucitol [periplasm] | several | - | - | -
SBTptspp: D sorbitol transport via PEPPyr PTS, periplasmatic | Phosphoenolpyruvate [cytosol] + D-glucitol [periplasm] → Pyruvate [cytosol] + D-Sorbitol 6-phosphate [cytosol] | several | - | - | -
SER_Ltex: L-serine diffusion extracellular to periplasm | L-serine [extracellular space] ⇌ L-serine [periplasm] | several | - | - | -
SERt2rpp: L-serine reversible transport via proton symport, periplasmatic | H+ [periplasm] + L-serine [periplasm] ⇌ H+ [cytosol] + L-serine [cytosol] | several | - | - | -
SO4tex: sulfate diffusion extracellular to periplasm | sulfate [extracellular space] ⇌ sulfate [periplasm] | several | - | - | -
SULabcpp: sulfate transport via ABC system, periplasmatic | ATP [cytosol] + H2O [cytosol] + sulfate [periplasm] → ADP [cytosol] + H+ [cytosol] + phosphate [cytosol] + sulfate [cytosol] | several | 3.6.3.25 | - | -
SPMDtex: Spermidine diffusion extracellular to periplasm | Spermidine [extracellular space] ⇌ Spermidine [periplasm] | several | - | - | -
SPMDabcpp: spermidine transport via ABC system, periplasmatic | ATP [cytosol] + H2O [cytosol] + Spermidine [periplasm] → ADP [cytosol] + H+ [cytosol] + phosphate [cytosol] + Spermidine [cytosol] | several | 3.6.3.31 | - | -
SSZtex: Sulfasalazine diffusion extracellular to periplasm | Sulfasalazine [extracellular space] ⇌ Sulfasalazine [periplasm] | several | - | - | -
SSZt2rpp: Sulfasalazine transport via proton symport, periplasmatic | H+ [periplasm] + Sulfasalazine [periplasm] ⇌ H+ [cytosol] + Sulfasalazine [cytosol] | several | - | - | -
SUCCtex: Succinate diffusion extracellular to periplasm | Succinate [extracellular space] ⇌ Succinate [periplasm] | several | - | - | -
SUCCt2_2pp: succinate transport via proton symport (2 H), periplasmatic | 2 H+ [periplasm] + Succinate [periplasm] → 2 H+ [cytosol] + Succinate [cytosol] | several | - | - | -
SUCCt2rpp: succinate transport via proton symport, periplasmatic | H+ [periplasm] + Succinate [periplasm] ⇌ H+ [cytosol] + Succinate [cytosol] | several | - | - | -
SUCRtex: Sucrose diffusion extracellular to periplasm | Sucrose [extracellular space] ⇌ Sucrose [periplasm] | several | - | - | -
SUCptspp: sucrose transport via PEP:Pyr PTS, periplasmatic | Phosphoenolpyruvate [cytosol] + Sucrose [periplasm] → Pyruvate [cytosol] + Sucrose 6-phosphate [cytosol] | several | - | - | -
SULFACtex: sulfoacetate diffusion extracellular to periplasm | sulfoacetate [extracellular space] ⇌ sulfoacetate [periplasm] | several | - | - | -
SULFACabcpp: sulfoacetate transport via ABC system, periplasmatic | ATP [cytosol] + H2O [cytosol] + sulfoacetate [periplasm] → ADP [cytosol] + H+ [cytosol] + phosphate [cytosol] + sulfoacetate [cytosol] | several | - | - | -
SULFPtex: Sulfapyridine diffusion extracellular to periplasm | Sulfapyridine [extracellular space] ⇌ Sulfapyridine [periplasm] | several | - | - | -
SULFPt2rpp: Sulfapyridine transport via proton symport, periplasmatic | H+ [periplasm] + Sulfapyridine [periplasm] ⇌ H+ [cytosol] + Sulfapyridine [cytosol] | several | - | - | -
TABtex: 1,2,4-Triaminobenzene diffusion extracellular to periplasm | 1,2,4-Triaminobenzene [extracellular space] ⇌ 1,2,4-Triaminobenzene [periplasm] | several | - | - | -
TABt2rpp: 1 2 4-Triaminobenzene transport via proton symport, periplasmatic | H+ [periplasm] + 1,2,4-Triaminobenzene [periplasm] ⇌ H+ [cytosol] + 1,2,4-Triaminobenzene [cytosol] | several | - | - | -
TAURtex: Taurine diffusion extracellular to periplasm | Taurine [extracellular space] ⇌ Taurine [periplasm] | several | - | - | -
TAURabcpp: taurine transport via ABC system, periplasmatic | ATP [cytosol] + H2O [cytosol] + Taurine [periplasm] → ADP [cytosol] + H+ [cytosol] + phosphate [cytosol] + Taurine [cytosol] | several | 3.6.3.36 | - | -
THMtex: Thiamin diffusion extracellular to periplasm | Thiamin [extracellular space] ⇌ Thiamin [periplasm] | several | - | - | -
THMt3pp: Thiamine Transport in via Proton Antiport, periplasmatic | H+ [cytosol] + Thiamin [periplasm] ⇌ H+ [periplasm] + Thiamin [cytosol] | several | - | - | -
TREtex: Trehalose diffusion extracellular to periplasm | Trehalose [extracellular space] ⇌ Trehalose [periplasm] | several | - | - | -
TREptspp: trehalose transport via PEP:Pyr PTS, periplasmatic | Phosphoenolpyruvate [cytosol] + Trehalose [periplasm] → Pyruvate [cytosol] + alpha,alpha-Trehalose 6-phosphate [cytosol] | several | 2.7.1.69 | - | -
TSULtex: thiosulfate(2-) diffusion extracellular to periplasm | thiosulfate(2-) [extracellular space] ⇌ thiosulfate(2-) [periplasm] | several | - | - | -
TSULabcpp: thiosulfate transport via ABC system, periplasmatic | ATP [cytosol] + H2O [cytosol] + thiosulfate(2-) [periplasm] → ADP [cytosol] + H+ [cytosol] + phosphate [cytosol] + thiosulfate(2-) [cytosol] | several | 3.6.3.25 | - | -
TTDCAtex: tetradecanoate (n-C14:0) diffusion extracellular to periplasm | tetradecanoate (n-C14:0) [extracellular space] ⇌ tetradecanoate (n-C14:0) [periplasm] | several | - | - | -
TTDCAtrpp: Tetradecanoate (Transport), periplasmatic | tetradecanoate (n-C14:0) [periplasm] ⇌ tetradecanoate (n-C14:0) [cytosol] | several | - | - | -
URAtex: uracil diffusion extracellular to periplasm | uracil [extracellular space] ⇌ uracil [periplasm] | several | - | - | -
URAt2pp: uracil transport in via proton symport, periplasmatic | H+ [periplasm] + uracil [periplasm] → H+ [cytosol] + uracil [cytosol] | several | - | - | -
VAL_Ltex: L-valine diffusion extracellular to periplasm | L-valine [extracellular space] ⇌ L-valine [periplasm] | several | - | - | -
VALabcpp: L-valine transport via ABC system, periplasmatic | ATP [cytosol] + H2O [cytosol] + L-valine [periplasm] → ADP [cytosol] + H+ [cytosol] + phosphate [cytosol] + L-valine [cytosol] | several | - | - | -
XANtex: Xanthine diffusion extracellular to periplasm | Xanthine [extracellular space] ⇌ Xanthine [periplasm] | several | - | - | -
XANt2pp: xanthine transport in via proton symport, periplasmatic | H+ [periplasm] + Xanthine [periplasm] → H+ [cytosol] + Xanthine [cytosol] | several | - | - | -
XYL_Dtex: aldehydo-D-xylose diffusion extracellular to periplasm | aldehydo-D-xylose [extracellular space] ⇌ aldehydo-D-xylose [periplasm] | several | - | - | -
XYLabcpp: D-xylose transport via ABC system, periplasmatic | ATP [cytosol] + H2O [cytosol] + aldehydo-D-xylose [periplasm] → ADP [cytosol] + H+ [cytosol] + phosphate [cytosol] + aldehydo-D-xylose [cytosol] | several | - | - | -